Organism: Olea europaea
Source: MapMan bin assignment (PLAZA 5.0)

Genes assigned to this bin (1):
- Oeu005018.3

MapMan bin: Protein biosynthesis > ribosome biogenesis > large ribosomal subunit (LSU) > LSU processome > pre-60S ribosomal subunit nuclear assembly > assembly factor (NSA1)
Identifier: 17.1.2.2.1.3
Parent bin: Protein biosynthesis > ribosome biogenesis > large ribosomal subunit (LSU) > LSU processome > pre-60S ribosomal subunit nuclear assembly
